A KEGG organism pathway
Organism: Algibacter luteus (Prokaryotes > Bacteria > Bacteroidota > Algibacter)
Projected from a reference pathway through KEGG orthologs, so not all of it need apply to this organism.

Reactions
L-Asparagine => L-Aspartate. L-Asparagine + H2O <=> L-Aspartate + Ammonia (R00485, EC 3.5.1.1). Catalysed by L-asparaginase: O5O44_00235; L-asparaginase / beta-aspartyl-peptidase: O5O44_00850.
3-Cyano-L-alanine => gamma-Glutamyl-beta-cyanoalanine. 3-Cyano-L-alanine + L-Glutamate <=> gamma-Glutamyl-beta-cyanoalanine + H2O (R03970, EC 2.3.2.2). Catalysed by gamma-glutamyltranspeptidase / glutathione hydrolase: ggt (O5O44_10255).
3-Aminopropiononitrile => gamma-Glutamyl-beta-aminopropiononitrile. 3-Aminopropiononitrile + L-Glutamate <=> gamma-Glutamyl-beta-aminopropiononitrile + H2O (R03971, EC 2.3.2.2). Catalysed by gamma-glutamyltranspeptidase / glutathione hydrolase: ggt.
Dhurrin => (S)-4-Hydroxymandelonitrile. Dhurrin + H2O <=> (S)-4-Hydroxymandelonitrile + beta-D-Glucose (R10035, EC 3.2.1.21). Catalysed by beta-glucosidase: O5O44_04855, O5O44_05010, O5O44_05020, bglX (O5O44_11210).
Glycine <=> L-Serine. 5,10-Methylenetetrahydrofolate + Glycine + H2O <=> Tetrahydrofolate + L-Serine (R00945, EC 2.1.2.1). Catalysed by glycine hydroxymethyltransferase: glyA (O5O44_08530).
Prunasin => Mandelonitrile. Prunasin + H2O <=> Mandelonitrile + D-Glucose (R02558, EC 3.2.1.21). Catalysed by beta-glucosidase: O5O44_04855, O5O44_05010, O5O44_05020, bglX.
Amygdalin => Prunasin. Prunasin + D-Glucose <=> Amygdalin + H2O (R02985, EC 3.2.1.21). Catalysed by beta-glucosidase: O5O44_04855, O5O44_05010, O5O44_05020, bglX.
Lotaustralin => (2R)-2-Hydroxy-2-methylbutanenitrile. Lotaustralin + H2O <=> (2R)-2-Hydroxy-2-methylbutanenitrile + beta-D-Glucose (R10039, EC 3.2.1.21). Catalysed by beta-glucosidase: O5O44_04855, O5O44_05010, O5O44_05020, bglX.
Linamarin => Acetone cyanohydrin. Linamarin + H2O <=> Acetone cyanohydrin + beta-D-Glucose (R10040, EC 3.2.1.21). Catalysed by beta-glucosidase: O5O44_04855, O5O44_05010, O5O44_05020, bglX.

Compounds on the reference map, across all species
Ammonia; Glycine; L-Aspartate; L-Serine; L-Phenylalanine; L-Tyrosine; L-Cysteine; L-Asparagine; L-Valine; Glutamate; L-Isoleucine; Formamide; Mandelonitrile; Prunasin; Hydrogen cyanide; Alanine; Linamarin; 3-Cyano-L-alanine; Acetone cyanohydrin; N-Hydroxy-L-tyrosine; (E)-2-Methylpropanal oxime; (S)-4-Hydroxymandelonitrile; (E)-4-Hydroxyphenylacetaldoxime; Dhurrin; 3-Aminopropiononitrile; gamma-Glutamyl-beta-cyanoalanine; alpha-Aminopropiononitrile; gamma-Amino-gamma-cyanobutanoate; gamma-Glutamyl-beta-aminopropiononitrile; Amygdalin; Lotaustralin; N,N-Dihydroxy-L-tyrosine; Phenylacetonitrile; (Z)-Phenylacetaldehyde oxime; (2R)-2-Hydroxy-2-methylbutanenitrile; (E)-2-Methylbutanal oxime; N-Hydroxy-L-phenylalanine; (E)-Phenylacetaldoxime; N,N-Dihydroxy-L-phenylalanine; N-Hydroxy-L-isoleucine; N,N-Dihydroxy-L-isoleucine; (Z)-2-Methylbutanal oxime; N-Hydroxy-L-valine; N,N-Dihydroxy-L-valine; (Z)-2-Methylpropanal oxime

This pathway is Cyanoamino acid metabolism - Algibacter luteus.
KEGG pathway alut00460
Class: Metabolism > Metabolism of other amino acids

Related pathways
Alanine, aspartate and glutamate metabolism; Glycine, serine and threonine metabolism; Cysteine and methionine metabolism; Valine, leucine and isoleucine biosynthesis; Tyrosine metabolism; Phenylalanine metabolism; beta-Alanine metabolism; Selenocompound metabolism; D-Amino acid metabolism; Glutathione metabolism; Nitrogen metabolism
